NAD(+) biosynthesis in Rhodobacter xanthinilyticus

Class: Cofactor biosynthesis. Proteins placed by automatic annotation (unreviewed entries).

Sub-pathway: iminoaspartate from L-aspartate (oxidase route)
Step 1 of 1: L-aspartate oxidase (EC 1.4.3.16). Genes: LPB142_01145 (A0A1D9M8D6)
  L-aspartate + O2 = iminosuccinate + H2O2 [RHEA:25876]

Sub-pathway: nicotinate D-ribonucleotide from nicotinate
Step 1 of 1: nicotinate phosphoribosyltransferase (EC 6.3.4.21). Genes: pncB (LPB142_14440, A0A1D9MEW5)
  5-phospho-alpha-D-ribose 1-diphosphate + nicotinate + ATP + H2O = nicotinate beta-D-ribonucleotide + ADP + phosphate + diphosphate [RHEA:36163]

Sub-pathway: quinolinate from iminoaspartate
Step 1 of 1: quinolinate synthase (EC 2.5.1.72). Genes: nadA (LPB142_01140, A0A1D9M8G9)
  iminosuccinate + dihydroxyacetone phosphate = quinolinate + phosphate + 2 H2O + H(+) [RHEA:25888]

Sub-pathway: nicotinate D-ribonucleotide from quinolinate
Step 1 of 1: nicotinate-nucleotide diphosphorylase (carboxylating) (EC 2.4.2.19). Genes: LPB142_01150 (A0A1D9M8A8)
  nicotinate beta-D-ribonucleotide + CO2 + diphosphate = quinolinate + 5-phospho-alpha-D-ribose 1-diphosphate + 2 H(+) [RHEA:12733]

Sub-pathway: deamido-NAD(+) from nicotinate D-ribonucleotide
Step 1 of 1: nicotinate-nucleotide adenylyltransferase (EC 2.7.7.18). Genes: nadD (LPB142_11745, A0A1D9MDH8)
  nicotinate beta-D-ribonucleotide + ATP + H(+) = deamido-NAD(+) + diphosphate [RHEA:22860]

Sub-pathway: NAD(+) from deamido-NAD(+) (L-Gln route)
Step 1 of 1: NAD(+) synthase (glutamine-hydrolyzing) (EC 6.3.5.1). Genes: nadE (LPB142_04510, A0A1D9MA40)
  deamido-NAD(+) + L-glutamine + ATP + H2O = L-glutamate + AMP + diphosphate + NAD(+) + H(+) [RHEA:24384]
